UMP biosynthesis via salvage pathway in Candidatus Blochmanniella vafra str. BVAF

Class: Pyrimidine metabolism. Proteins placed by automatic annotation (unreviewed entries).

Sub-pathway: UMP from uracil
Step 1 of 1: uracil phosphoribosyltransferase (EC 2.4.2.9). Genes: upp (BVAF_520, E8Q778)
  UMP + diphosphate = 5-phospho-alpha-D-ribose 1-diphosphate + uracil [RHEA:13017]
